Pathway: Glyoxylate and dicarboxylate metabolism - Brevundimonas fontaquae
KEGG pathway bfq00630
Organism: Brevundimonas fontaquae (Prokaryotes > Bacteria > Alphaproteobacteria > Brevundimonas)
Derived from the reference map by orthology, which does not show that the pathway is active here.
Class: Metabolism > Carbohydrate metabolism

## Glyoxylate cycle (module M00012, complete in this genome)
1) Acetyl-CoA + Oxaloacetate <=> Citrate. Citrate + CoA <=> Acetyl-CoA + H2O + Oxaloacetate (R00351, EC 2.3.3.1). Catalysed by citrate synthase: gltA (JX001_09825).
2) Citrate <=> cis-Aconitate. Citrate <=> cis-Aconitate + H2O (R01325, EC 4.2.1.3). Catalysed by aconitate hydratase: acnA (JX001_03460).
3) cis-Aconitate <=> Isocitrate. Isocitrate <=> cis-Aconitate + H2O (R01900, EC 4.2.1.3). Catalysed by aconitate hydratase: acnA.
4) Isocitrate => Glyoxylate. Isocitrate <=> Succinate + Glyoxylate (R00479, EC 4.1.3.1). Catalysed by isocitrate/methylisocitrate lyase: aceA (JX001_07160).
5) Acetyl-CoA + Glyoxylate <=> (S)-Malate. (S)-Malate + CoA <=> Acetyl-CoA + H2O + Glyoxylate (R00472, EC 2.3.3.9). Catalysed by malate synthase: JX001_00095.
6) (S)-Malate <=> Oxaloacetate. (S)-Malate + NAD+ <=> Oxaloacetate + NADH + H+ (R00342, EC 1.1.1.37). Catalysed by malate dehydrogenase: mdh (JX001_03545), JX001_07915, JX001_11255.

## Propanoyl-CoA metabolism, propanoyl-CoA => succinyl-CoA (module M00741, complete in this genome)
1) Propanoyl-CoA => (S)-Methylmalonyl-CoA. ATP + Propanoyl-CoA + HCO3- <=> ADP + Orthophosphate + (S)-Methylmalonyl-CoA (R01859, EC 6.4.1.3). Catalysed by propionyl-CoA carboxylase alpha subunit: JX001_13960; propionyl-CoA carboxylase beta subunit: JX001_13970.
2) (S)-Methylmalonyl-CoA => (R)-Methylmalonyl-CoA. (R)-Methylmalonyl-CoA <=> (S)-Methylmalonyl-CoA (R02765, EC 5.1.99.1). Catalysed by methylmalonyl-CoA/ethylmalonyl-CoA epimerase: mce (JX001_13945).
3) (R)-Methylmalonyl-CoA <=> Succinyl-CoA (R00833, EC 5.4.99.2). Catalysed by methylmalonyl-CoA mutase: scpA (JX001_13950), JX001_13955.

## Ethylmalonyl pathway (module M00373, partly present)
1) Acetyl-CoA => Acetoacetyl-CoA. 2 Acetyl-CoA <=> CoA + Acetoacetyl-CoA (R00238, EC 2.3.1.9). Catalysed by acetyl-CoA C-acetyltransferase: JX001_00725, JX001_03610, JX001_04660, JX001_05780.
2) Acetoacetyl-CoA => (R)-3-Hydroxybutanoyl-CoA. (R)-3-Hydroxybutanoyl-CoA + NADP+ <=> Acetoacetyl-CoA + NADPH + H+ (R01977, EC 1.1.1.36). Catalysed by acetoacetyl-CoA reductase: phbB (JX001_15165).
3) (R)-3-Hydroxybutanoyl-CoA => Crotonoyl-CoA. (R)-3-Hydroxybutanoyl-CoA <=> Crotonoyl-CoA + H2O (R03027, EC 4.2.1.55). Catalysed by 3-hydroxybutyryl-CoA dehydratase: JX001_14205.
4) Crotonoyl-CoA => (2S)-Ethylmalonyl-CoA. Reaction R09291. No gene is listed for this step.
5) (2S)-Ethylmalonyl-CoA <=> (2R)-Ethylmalonyl-CoA (R09979, EC 5.1.99.1). Catalysed by methylmalonyl-CoA/ethylmalonyl-CoA epimerase: mce.
6) (2R)-Ethylmalonyl-CoA => (2S)-Methylsuccinyl-CoA. Reaction R09292. No gene is listed for this step.
7) (2S)-Methylsuccinyl-CoA => 2-Methylfumaryl-CoA. Reaction R09293. No gene is listed for this step.
8) 2-Methylfumaryl-CoA => L-erythro-3-Methylmalyl-CoA. Reaction R05076. No gene is listed for this step.
9) L-erythro-3-Methylmalyl-CoA => Propanoyl-CoA + Glyoxylate. Reaction R00934. No gene is listed for this step.
10) Glyoxylate <=> L-Malyl-CoA. Reaction R00473. No gene is listed for this step.
11) L-Malyl-CoA => (S)-Malate. Reaction R10612. No gene is listed for this step.
12) From the product of step 9: Propanoyl-CoA => (S)-Methylmalonyl-CoA. Reaction R01859 (JX001_13960, JX001_13970), as in step 1 of module M00741.
13) (S)-Methylmalonyl-CoA => (R)-Methylmalonyl-CoA. Reaction R02765 (mce), as in step 2 of module M00741.
14) (R)-Methylmalonyl-CoA => Succinyl-CoA. Reaction R00833 (scpA, JX001_13955), as in step 3 of module M00741.

## Further reactions
2-Phosphoglycolate => Glycolate. 2-Phosphoglycolate + H2O <=> Glycolate + Orthophosphate (R01334, EC 3.1.3.18). Catalysed by phosphoglycolate phosphatase: JX001_12070.
Hydrogen peroxide => Oxygen. 2 Hydrogen peroxide <=> Oxygen + 2 H2O (R00009, EC 1.11.1.6). Catalysed by catalase: JX001_06635.
Glycine => L-Serine. 5,10-Methylenetetrahydrofolate + Glycine + H2O <=> Tetrahydrofolate + L-Serine (R00945, EC 2.1.2.1). Catalysed by glycine hydroxymethyltransferase: JX001_09985.
Hydroxypyruvate => D-Glycerate. D-Glycerate + NAD+ <=> Hydroxypyruvate + NADH + H+ (R01388, EC 1.1.1.26). Catalysed by glyoxylate reductase: JX001_03825.
D-Glycerate => 3-Phospho-D-glycerate. ATP + D-Glycerate <=> ADP + 3-Phospho-D-glycerate (R01514, EC 2.7.1.31). Catalysed by D-glycerate 3-kinase: JX001_02025.
Glycine => Ammonia. Glycine + Tetrahydrofolate + NAD+ <=> 5,10-Methylenetetrahydrofolate + Ammonia + CO2 + NADH + H+ (R01221, EC 1.4.1.27). Catalysed by glycine cleavage system P protein (glycine dehydrogenase) subunit 1: gcvPA (JX001_13790); glycine cleavage system P protein (glycine dehydrogenase) subunit 2: gcvPB (JX001_13795); dihydrolipoyl dehydrogenase: lpdA (JX001_02300), lpdA (JX001_04070), lpdA (JX001_10655); glycine cleavage system T protein (aminomethyltransferase): gcvT (JX001_13780); glycine cleavage system H protein: gcvH (JX001_13785).
Glycolate <=> Glyoxylate. Glycolate + NAD+ <=> Glyoxylate + NADH + H+ (R00717, EC 1.1.1.26). Catalysed by glyoxylate reductase: JX001_03825.
L-Glutamate => L-Glutamine. ATP + L-Glutamate + Ammonia <=> ADP + Orthophosphate + L-Glutamine (R00253, EC 6.3.1.2). Catalysed by glutamine synthetase: glnA (JX001_10250).
D-Glycerate => 2-Phospho-D-glycerate. D-Glycerate + ATP <=> 2-Phospho-D-glycerate + ADP (R08572, EC 2.7.1.165). Catalysed by glycerate 2-kinase: JX001_02830.
Acetate => Acetyl-CoA. ATP + Acetate + CoA <=> AMP + Diphosphate + Acetyl-CoA (R00235, EC 6.2.1.1). Catalysed by acetyl-CoA synthetase: acs (JX001_00200).
4-Hydroxy-2-oxoglutarate <=> Pyruvate + Glyoxylate (R00470, EC 4.1.3.42). Catalysed by 2-dehydro-3-deoxyphosphogluconate aldolase / (4S)-4-hydroxy-2-oxoglutarate aldolase: JX001_05475.
N-Formylderivatives => Formate. N-Formyl-L-glutamate + H2O <=> Formate + L-Glutamate (R00525, EC 3.5.1.68). Catalysed by N-formylglutamate deformylase: hutG (JX001_11645).

## Compounds on the reference map, across all species
Oxygen; CO2; Ammonia; Pyruvate; Acetyl-CoA; L-Glutamate; 2-Oxoglutarate; Hydrogen peroxide; Acetate; Oxaloacetate; Glycine; Succinate; Glyoxylate; Formate; L-Glutamine; L-Serine; Succinyl-CoA; Propanoyl-CoA; Glycerone phosphate; Butanoyl-CoA; (S)-Malate; Citrate; Glycolate; Hydroxypyruvate; 3-Phospho-D-glycerate; Oxalate; D-Glycerate; Glycolaldehyde; Isocitrate; Oxalyl-CoA; Acetoacetyl-CoA; cis-Aconitate; meso-Tartaric acid; 2-Phospho-D-glycerate; (S)-Methylmalonyl-CoA; Formyl-CoA; Crotonoyl-CoA; Pentanoyl-CoA; (R,R)-Tartaric acid; Dihydroxyfumarate; 2-Phosphoglycolate; 4-Hydroxy-2-oxoglutarate; 2-Hydroxy-3-oxopropanoate; D-Ribulose 1,5-bisphosphate; (R)-Methylmalonyl-CoA; Ethylene glycol; Mesaconate; 3-Ethylmalate; 3-Oxalomalate; 3-Propylmalate; Formyl phosphate; 2-Hydroxy-3-oxoadipate; 2-Hydroxy-3-oxosuccinate; trans-2,3-Epoxysuccinate; (R)-3-Hydroxybutanoyl-CoA; L-threo-3-Methylaspartate; L-Malyl-CoA; L-erythro-3-Methylmalyl-CoA; 2-Methylfumaryl-CoA; N-Formylderivatives; (2S)-Ethylmalonyl-CoA; (2S)-Methylsuccinyl-CoA; (2R)-Ethylmalonyl-CoA; D-Ribulose 1-phosphate

## Modules complete in this genome
Glyoxylate cycle (M00012)
Propanoyl-CoA metabolism, propanoyl-CoA => succinyl-CoA (M00741)
Glycine cleavage system (M00621)

## Related pathways
Glycolysis / Gluconeogenesis; Citrate cycle (TCA cycle); Pentose phosphate pathway; Ascorbate and aldarate metabolism; Fatty acid degradation; Purine metabolism; Alanine, aspartate and glutamate metabolism; Glycine, serine and threonine metabolism; Pyruvate metabolism; Carbon fixation by Calvin cycle; Vitamin B6 metabolism; Nitrogen metabolism
